L-tryptophan biosynthesis in Rothia koreensis

Class: Amino-acid biosynthesis. Proteins placed by automatic annotation (unreviewed entries).

Sub-pathway: L-tryptophan from chorismate
Step 1 of 5: anthranilate synthase (EC 4.1.3.27). Genes: trpE (GMA10_05800, A0A7K1LHS0)
  chorismate + L-glutamine = anthranilate + pyruvate + L-glutamate + H(+) [RHEA:21732]
Step 2 of 5: anthranilate phosphoribosyltransferase (EC 2.4.2.18). Genes: trpD (GMA10_03770, A0A7K1LGW1)
  N-(5-phospho-beta-D-ribosyl)anthranilate + diphosphate = 5-phospho-alpha-D-ribose 1-diphosphate + anthranilate [RHEA:11768]
Step 4 of 5: indole-3-glycerol-phosphate synthase (EC 4.1.1.48). Genes: trpC (GMA10_05815, A0A7K1LHS3)
  1-(2-carboxyphenylamino)-1-deoxy-D-ribulose 5-phosphate + H(+) = (1S,2R)-1-C-(indol-3-yl)glycerol 3-phosphate + CO2 + H2O [RHEA:23476]
Step 5 of 5: tryptophan synthase (EC 4.2.1.20). Genes: trpA (GMA10_05825, A0A7K1LHS2), trpB (GMA10_05820, A0A7K1LHZ4)
  (1S,2R)-1-C-(indol-3-yl)glycerol 3-phosphate + L-serine = D-glyceraldehyde 3-phosphate + L-tryptophan + H2O [RHEA:10532]
